Glycine, serine and threonine metabolism - Thermoactinomyces vulgaris
KEGG pathway tvu00260
Organism: Thermoactinomyces vulgaris (Prokaryotes > Bacteria > Bacilli > Thermoactinomyces)
The steps and any description are KEGG's general ones. This genome's genes are matched to them by orthology.
Class: Metabolism > Amino acid metabolism

Threonine biosynthesis, aspartate => homoserine => threonine (module M00018, complete in this genome):
1. L-Aspartate => 4-Phospho-L-aspartate. ATP + L-Aspartate <=> ADP + 4-Phospho-L-aspartate (R00480, EC 2.7.2.4). Catalysed by aspartate kinase: AB849_000745, dapG (AB849_010425).
2. 4-Phospho-L-aspartate => L-Aspartate 4-semialdehyde. L-Aspartate 4-semialdehyde + Orthophosphate + NADP+ <=> 4-Phospho-L-aspartate + NADPH + H+ (R02291, EC 1.2.1.11). Catalysed by aspartate-semialdehyde dehydrogenase: AB849_010420.
3. L-Aspartate 4-semialdehyde <=> L-Homoserine. L-Homoserine + NAD+ <=> L-Aspartate 4-semialdehyde + NADH + H+ (R01773, EC 1.1.1.3). Catalysed by homoserine dehydrogenase: AB849_001530, AB849_007400. Alternatively: L-Homoserine + NADP+ <=> L-Aspartate 4-semialdehyde + NADPH + H+ (R01775, EC 1.1.1.3). Catalysed by homoserine dehydrogenase: AB849_001530, AB849_007400.
4. L-Homoserine => O-Phospho-L-homoserine. ATP + L-Homoserine <=> ADP + O-Phospho-L-homoserine (R01771, EC 2.7.1.39). Catalysed by homoserine kinase: AB849_012935.
5. O-Phospho-L-homoserine => L-Threonine. O-Phospho-L-homoserine + H2O <=> L-Threonine + Orthophosphate (R01466, EC 4.2.3.1). Catalysed by threonine synthase: AB849_012940.

Betaine biosynthesis, choline => betaine (module M00555, complete in this genome):
1. Choline => Betaine aldehyde. Choline + NAD+ <=> Betaine aldehyde + NADH + H+ (R08557, EC 1.1.1.1). Catalysed by choline dehydrogenase: AB849_010995. Alternatively: Choline + NADP+ <=> Betaine aldehyde + NADPH + H+ (R08558, EC 1.1.1.1). Catalysed by choline dehydrogenase: AB849_010995.
2. Betaine aldehyde => Betaine. Betaine aldehyde + NAD+ + H2O <=> Betaine + NADH + 2 H+ (R02565, EC 1.2.1.8). Catalysed by betaine-aldehyde dehydrogenase: betB (AB849_010990). Alternatively: Betaine aldehyde + NADP+ + H2O <=> Betaine + NADPH + 2 H+ (R02566, EC 1.2.1.8). Catalysed by betaine-aldehyde dehydrogenase: betB.

Glycine cleavage system (module M00621, complete in this genome):
1. Glycine + Lipoylprotein <=> [Protein]-S8-aminomethyldihydrolipoyllysine + CO2 (R03425, EC 1.4.4.2). Catalysed by glycine cleavage system P protein (glycine dehydrogenase) subunit 1: AB849_012715; glycine cleavage system P protein (glycine dehydrogenase) subunit 2: AB849_012710.
2. [Protein]-S8-aminomethyldihydrolipoyllysine + Tetrahydrofolate <=> Dihydrolipoylprotein + 5,10-Methylenetetrahydrofolate + Ammonia (R04125, EC 2.1.2.10). Catalysed by glycine cleavage system T protein (aminomethyltransferase): gcvT (AB849_012720).
3. Dihydrolipoylprotein => Lipoylprotein. Dihydrolipoylprotein + NAD+ <=> Lipoylprotein + NADH + H+ (R03815, EC 1.8.1.4). Catalysed by dihydrolipoyl dehydrogenase: lpdA (AB849_006985), lpdA (AB849_012390).
4. From the substrate of step 2: Glycine + Tetrahydrofolate => Ammonia + 5,10-Methylenetetrahydrofolate. Glycine + Tetrahydrofolate + NAD+ <=> 5,10-Methylenetetrahydrofolate + Ammonia + CO2 + NADH + H+ (R01221, EC 1.4.1.27). Catalysed by glycine cleavage system P protein (glycine dehydrogenase) subunit 1: AB849_012715; glycine cleavage system P protein (glycine dehydrogenase) subunit 2: AB849_012710; dihydrolipoyl dehydrogenase: lpdA; glycine cleavage system T protein (aminomethyltransferase): gcvT; glycine cleavage system H protein: gcvH (AB849_006925).

Further reactions:
* L-Aspartate 4-semialdehyde => L-2,4-Diaminobutanoate. L-Glutamate + L-Aspartate 4-semialdehyde <=> 2-Oxoglutarate + L-2,4-Diaminobutanoate (R06977, EC 2.6.1.76). Catalysed by diaminobutyrate-2-oxoglutarate transaminase: AB849_001445.
* Glycine <=> L-Serine. 5,10-Methylenetetrahydrofolate + Glycine + H2O <=> Tetrahydrofolate + L-Serine (R00945, EC 2.1.2.1). Catalysed by glycine hydroxymethyltransferase: AB849_005345.
* L-Serine => Pyruvate. L-Serine <=> Pyruvate + Ammonia (R00220, EC 4.3.1.17, 4.3.1.19). Catalysed by L-serine dehydratase: sdaAB (AB849_009805), sdaAA (AB849_009810); threonine dehydratase: ilvA (AB849_009985).
* 3-Phospho-D-glycerate <=> 3-Phosphonooxypyruvate. 3-Phospho-D-glycerate + NAD+ <=> 3-Phosphonooxypyruvate + NADH + H+ (R01513, EC 1.1.1.95). Catalysed by D-3-phosphoglycerate dehydrogenase / 2-oxoglutarate reductase: AB849_012140.
* L-Cystathionine <=> L-Cysteine. L-Cystathionine + H2O <=> L-Cysteine + Ammonia + 2-Oxobutanoate (R01001, EC 4.4.1.1). Catalysed by cystathionine gamma-lyase / homocysteine desulfhydrase: AB849_002175.
* L-2,4-Diaminobutanoate => 1,3-Diaminopropane. L-2,4-Diaminobutanoate <=> 1,3-Diaminopropane + CO2 (R07650, EC 4.1.1.86). Catalysed by L-2,4-diaminobutyrate decarboxylase: AB849_001440.
* Glycine <=> L-2-Amino-3-oxobutanoic acid. Acetyl-CoA + Glycine <=> CoA + L-2-Amino-3-oxobutanoic acid (R00371, EC 2.3.1.29). Catalysed by glycine C-acetyltransferase: AB849_001570.
* L-Threonine => 2-Oxobutanoate. L-Threonine <=> 2-Oxobutanoate + Ammonia (R00996, EC 4.3.1.19). Catalysed by threonine dehydratase: ilvA.
* L-Serine => Phosphatidylserine. CDP-diacylglycerol + L-Serine <=> CMP + Phosphatidylserine (R01800, EC 2.7.8.8). Catalysed by CDP-diacylglycerol---serine O-phosphatidyltransferase: pssA (AB849_004110).
* L-Serine => L-Tryptophan. L-Serine + Indoleglycerol phosphate <=> L-Tryptophan + D-Glyceraldehyde 3-phosphate + H2O (R02722, EC 4.2.1.20). Catalysed by tryptophan synthase alpha chain: AB849_011920; tryptophan synthase beta chain: trpB (AB849_011925).
* D-Glycerate => 2-Phospho-D-glycerate. D-Glycerate + ATP <=> 2-Phospho-D-glycerate + ADP (R08572, EC 2.7.1.165). Catalysed by glycerate 2-kinase: AB849_003110.
* 2-Phospho-D-glycerate <=> 3-Phospho-D-glycerate (R01518, EC 5.4.2.11, 5.4.2.12). Catalysed by 2,3-bisphosphoglycerate-independent phosphoglycerate mutase: AB849_006025; 2,3-bisphosphoglycerate-dependent phosphoglycerate mutase: AB849_007750.

Modules complete in this genome:
* Threonine biosynthesis, aspartate => homoserine => threonine (M00018)
* Betaine biosynthesis, choline => betaine (M00555)
* Glycine cleavage system (M00621)
